# Jcr4S01332.10 targets

Organism: Jatropha curcas
Source: PlantRegMap
Method: promoter scan with the factor's binding motif, no further support

Genes with the motif in their promoter (494):
Jcr4S00002.150, Jcr4S00002.320, Jcr4S00002.440, Jcr4S00003.130, Jcr4S00007.220, Jcr4S00008.20, Jcr4S00013.160, Jcr4S00017.230, Jcr4S00021.270, Jcr4S00022.220, Jcr4S00024.130, Jcr4S00027.120, Jcr4S00030.30, Jcr4S00031.230, Jcr4S00033.170, Jcr4S00042.10, Jcr4S00042.170, Jcr4S00044.10, Jcr4S00052.140, Jcr4S00053.170, Jcr4S00065.20, Jcr4S00065.30, Jcr4S00066.270, Jcr4S00067.140, Jcr4S00081.40,
Jcr4S00083.130, Jcr4S00083.140, Jcr4S00084.50, Jcr4S00096.40, Jcr4S00100.220, Jcr4S00100.80, Jcr4S00110.70, Jcr4S00116.10, Jcr4S00128.150, Jcr4S00130.10, Jcr4S00134.70, Jcr4S00135.140, Jcr4S00135.150, Jcr4S00138.110, Jcr4S00139.130, Jcr4S00139.180, Jcr4S00141.210, Jcr4S00145.20, Jcr4S00148.80, Jcr4S00161.130, Jcr4S00166.110, Jcr4S00167.70, Jcr4S00172.90, Jcr4S00175.10, Jcr4S00197.90,
Jcr4S00205.140, Jcr4S00205.50, Jcr4S00210.20, Jcr4S00216.60, Jcr4S00234.120, Jcr4S00240.190, Jcr4S00240.200, Jcr4S00260.10, Jcr4S00277.30, Jcr4S00295.40, Jcr4S00313.50, Jcr4S00318.50, Jcr4S00320.160, Jcr4S00327.70, Jcr4S00328.60, Jcr4S00329.90, Jcr4S00331.50, Jcr4S00339.40, Jcr4S00348.80, Jcr4S00356.40, Jcr4S00358.120, Jcr4S00379.20, Jcr4S00381.100, Jcr4S00385.130, Jcr4S00391.10,
Jcr4S00437.10, Jcr4S00452.30, Jcr4S00462.40, Jcr4S00463.70, Jcr4S00467.20, Jcr4S00476.10, Jcr4S00488.40, Jcr4S00502.80, Jcr4S00534.50, Jcr4S00542.110, Jcr4S00546.20, Jcr4S00561.50, Jcr4S00562.60, Jcr4S00575.20, Jcr4S00575.60, Jcr4S00576.130, Jcr4S00576.20, Jcr4S00576.90, Jcr4S00584.110, Jcr4S00587.150, Jcr4S00588.40, Jcr4S00591.80, Jcr4S00602.30, Jcr4S00605.90, Jcr4S00609.10,
Jcr4S00616.20, Jcr4S00641.20, Jcr4S00655.20, Jcr4S00670.40, Jcr4S00672.90, Jcr4S00680.120, Jcr4S00688.50, Jcr4S00688.60, Jcr4S00700.20, Jcr4S00711.70, Jcr4S00712.100, Jcr4S00719.120, Jcr4S00736.30, Jcr4S00742.100, Jcr4S00760.70, Jcr4S00766.30, Jcr4S00777.40, Jcr4S00783.40, Jcr4S00783.70, Jcr4S00784.20, Jcr4S00803.30, Jcr4S00804.60, Jcr4S00805.90, Jcr4S00818.70, Jcr4S00845.20,
Jcr4S00845.50, Jcr4S00865.60, Jcr4S00867.100, Jcr4S00868.60, Jcr4S00876.10, Jcr4S00880.90, Jcr4S00909.70, Jcr4S00913.90, Jcr4S00918.40, Jcr4S00922.50, Jcr4S00924.20, Jcr4S00926.10, Jcr4S00964.20, Jcr4S00964.30, Jcr4S00970.10, Jcr4S00973.30, Jcr4S01014.80, Jcr4S01015.20, Jcr4S01070.100, Jcr4S01070.60, Jcr4S01071.10, Jcr4S01077.50, Jcr4S01077.60, Jcr4S01106.100, Jcr4S01112.20,
Jcr4S01160.20, Jcr4S01173.10, Jcr4S01176.30, Jcr4S01177.20, Jcr4S01200.50, Jcr4S01202.90, Jcr4S01214.30, Jcr4S01222.60, Jcr4S01327.20, Jcr4S01331.10, Jcr4S01423.50, Jcr4S01444.60, Jcr4S01444.80, Jcr4S01482.40, Jcr4S01507.20, Jcr4S01510.20, Jcr4S01512.60, Jcr4S01540.20, Jcr4S01565.20, Jcr4S01610.20, Jcr4S01652.20, Jcr4S01666.130, Jcr4S01697.80, Jcr4S01707.20, Jcr4S01733.10,
Jcr4S01777.40, Jcr4S01792.60, Jcr4S01821.30, Jcr4S01829.20, Jcr4S01887.40, Jcr4S01888.50, Jcr4S01911.10, Jcr4S01918.10, Jcr4S01924.10, Jcr4S01959.50, Jcr4S01962.50, Jcr4S01985.60, Jcr4S01988.20, Jcr4S02009.80, Jcr4S02013.20, Jcr4S02028.40, Jcr4S02060.30, Jcr4S02066.10, Jcr4S02110.70, Jcr4S02115.30, Jcr4S02118.30, Jcr4S02125.20, Jcr4S02143.40, Jcr4S02163.30, Jcr4S02206.20,
Jcr4S02247.10, Jcr4S02253.50, Jcr4S02256.60, Jcr4S02273.10, Jcr4S02291.60, Jcr4S02322.30, Jcr4S02338.110, Jcr4S02338.70, Jcr4S02351.20, Jcr4S02388.20, Jcr4S02422.30, Jcr4S02466.70, Jcr4S02466.90, Jcr4S02539.70, Jcr4S02545.40, Jcr4S02546.30, Jcr4S02546.50, Jcr4S02546.60, Jcr4S02587.30, Jcr4S02623.50, Jcr4S02704.30, Jcr4S02733.20, Jcr4S02776.20, Jcr4S02799.10, Jcr4S02820.10,
Jcr4S02829.10, Jcr4S02881.30, Jcr4S02899.10, Jcr4S02921.30, Jcr4S02965.20, Jcr4S03003.20, Jcr4S03015.20, Jcr4S03020.30, Jcr4S03043.60, Jcr4S03070.10, Jcr4S03070.20, Jcr4S03115.20, Jcr4S03127.10, Jcr4S03179.50, Jcr4S03247.30, Jcr4S03342.50, Jcr4S03361.20, Jcr4S03372.10, Jcr4S03374.20, Jcr4S03442.20, Jcr4S03464.20, Jcr4S03470.20, Jcr4S03493.70, Jcr4S03493.80, Jcr4S03513.40,
Jcr4S03525.10, Jcr4S03530.30, Jcr4S03572.20, Jcr4S03656.10, Jcr4S03745.10, Jcr4S03794.10, Jcr4S03821.60, Jcr4S03823.60, Jcr4S03826.10, Jcr4S03909.20, Jcr4S03948.20, Jcr4S03980.10, Jcr4S03986.10, Jcr4S04045.20, Jcr4S04115.80, Jcr4S04186.40, Jcr4S04277.20, Jcr4S04303.10, Jcr4S04369.20, Jcr4S04374.10, Jcr4S04401.50, Jcr4S04437.30, Jcr4S04653.10, Jcr4S04864.10, Jcr4S04880.20,
Jcr4S04911.10, Jcr4S05028.20, Jcr4S05092.20, Jcr4S05135.20, Jcr4S05215.10, Jcr4S05249.20, Jcr4S05262.10, Jcr4S05264.20, Jcr4S05351.20, Jcr4S05369.30, Jcr4S05384.20, Jcr4S05450.40, Jcr4S05547.30, Jcr4S05550.10, Jcr4S05570.10, Jcr4S05590.50, Jcr4S05620.10, Jcr4S05621.10, Jcr4S05641.40, Jcr4S05652.50, Jcr4S05731.50, Jcr4S05798.30, Jcr4S06059.20, Jcr4S06094.10, Jcr4S06116.10,
Jcr4S06141.20, Jcr4S06241.20, Jcr4S06246.10, Jcr4S06274.10, Jcr4S06297.10, Jcr4S06309.40, Jcr4S06471.20, Jcr4S06475.10, Jcr4S06663.10, Jcr4S06851.30, Jcr4S06944.20, Jcr4S06945.10, Jcr4S06990.10, Jcr4S07048.30, Jcr4S07081.20, Jcr4S07089.10, Jcr4S07136.20, Jcr4S07151.10, Jcr4S07215.60, Jcr4S07216.30, Jcr4S07221.30, Jcr4S07242.10, Jcr4S07263.40, Jcr4S07307.30, Jcr4S07324.10,
Jcr4S07357.20, Jcr4S07368.10, Jcr4S07378.20, Jcr4S07474.10, Jcr4S07510.20, Jcr4S07739.10, Jcr4S07763.10, Jcr4S07782.40, Jcr4S07805.10, Jcr4S07854.40, Jcr4S08087.10, Jcr4S08092.30, Jcr4S08110.10, Jcr4S08123.20, Jcr4S08152.30, Jcr4S08222.20, Jcr4S08607.10, Jcr4S08655.10, Jcr4S08669.20, Jcr4S08727.10, Jcr4S08738.20, Jcr4S08829.20, Jcr4S08849.20, Jcr4S09027.20, Jcr4S09034.20,
Jcr4S09138.20, Jcr4S09202.10, Jcr4S09215.10, Jcr4S09225.20, Jcr4S09262.30, Jcr4S09281.20, Jcr4S09293.10, Jcr4S09374.20, Jcr4S09438.10, Jcr4S09499.20, Jcr4S10101.20, Jcr4S10218.30, Jcr4S10218.40, Jcr4S10247.10, Jcr4S10281.20, Jcr4S10305.10, Jcr4S10330.30, Jcr4S10519.30, Jcr4S10700.40, Jcr4S10738.10, Jcr4S10943.10, Jcr4S10968.10, Jcr4S11014.10, Jcr4S11065.20, Jcr4S11111.10,
Jcr4S11199.10, Jcr4S11459.30, Jcr4S11513.10, Jcr4S11528.10, Jcr4S11540.10, Jcr4S11603.10, Jcr4S11661.10, Jcr4S11764.40, Jcr4S11784.10, Jcr4S11797.10, Jcr4S11809.10, Jcr4S11847.20, Jcr4S12092.10, Jcr4S12200.40, Jcr4S12340.10, Jcr4S12701.10, Jcr4S12813.10, Jcr4S12817.10, Jcr4S12864.10, Jcr4S13098.30, Jcr4S13202.10, Jcr4S13249.10, Jcr4S13314.10, Jcr4S13439.20, Jcr4S13548.20,
Jcr4S13591.30, Jcr4S13617.10, Jcr4S13705.20, Jcr4S13711.10, Jcr4S13811.10, Jcr4S14101.10, Jcr4S14181.10, Jcr4S14256.10, Jcr4S14256.20, Jcr4S14482.10, Jcr4S14593.20, Jcr4S14641.10, Jcr4S14840.20, Jcr4S14914.10, Jcr4S15051.20, Jcr4S15072.10, Jcr4S15134.10, Jcr4S15157.10, Jcr4S15568.20, Jcr4S16141.10, Jcr4S16200.30, Jcr4S16364.10, Jcr4S16471.20, Jcr4S16699.10, Jcr4S16818.10,
Jcr4S16847.20, Jcr4S17180.10, Jcr4S17223.10, Jcr4S18082.10, Jcr4S18761.30, Jcr4S18948.10, Jcr4S19843.10, Jcr4S20027.20, Jcr4S20032.10, Jcr4S20261.10, Jcr4S20379.20, Jcr4S20518.20, Jcr4S20589.10, Jcr4S20684.10, Jcr4S20696.10, Jcr4S21103.10, Jcr4S21288.30, Jcr4S21424.10, Jcr4S21783.10, Jcr4S22003.30, Jcr4S22004.20, Jcr4S22009.10, Jcr4S23826.10, Jcr4S23845.10, Jcr4S24119.20,
Jcr4S24285.10, Jcr4S24446.30, Jcr4S25023.10, Jcr4S25293.10, Jcr4S25547.10, Jcr4S25948.10, Jcr4S26326.10, Jcr4S26392.10, Jcr4S26587.10, Jcr4S26717.20, Jcr4S27007.10, Jcr4S27277.10, Jcr4S27277.20, Jcr4S28232.20, Jcr4S28288.20, Jcr4S28288.30, Jcr4S28292.40, Jcr4S28330.20, Jcr4S28381.10, Jcr4U29009.20, Jcr4U29127.10, Jcr4U29224.10, Jcr4U29264.10, Jcr4U29448.30, Jcr4U29541.10,
Jcr4U29612.10, Jcr4U30544.10, Jcr4U30675.20, Jcr4U30958.10, Jcr4U30990.10, Jcr4U31019.10, Jcr4U31371.10, Jcr4U31623.30, Jcr4U32113.10, Jcr4U33210.10, Jcr4U34889.10, Jcr4U35211.10, Jcr4U35302.10, Jcr4U35497.10, Jcr4U36504.10, Jcr4U37227.10, Jcr4U38209.10, Jcr4U38223.10, Jcr4U38705.10
